# RNA processing > mRNA silencing > miRNA pathway > AGO1-regulatory protein (SQN)

Organism: Setaria italica
Source: MapMan bin assignment (PLAZA 5.0)

Genes assigned to this bin (2):
- Seita.1G328600
- Seita.4G077100

Identifier: 16.9.2.8
Parent bin: RNA processing > mRNA silencing > miRNA pathway
